Organism: Enterobacillus tribolii. Proteins placed by automatic annotation (unreviewed entries).

Sub-pathway: phosphatidylglycerol from CDP-diacylglycerol
Step 1 of 2: CDP-diacylglycerol--glycerol-3-phosphate 1-phosphatidyltransferase (EC 2.7.8.5). Genes: pgsA (C8D90_1144, A0A370Q6T4)
  a CDP-1,2-diacyl-sn-glycerol + sn-glycerol 3-phosphate = a 1,2-diacyl-sn-glycero-3-phospho-(1'-sn-glycero-3'-phosphate) + CMP + H(+) [RHEA:12593]
Step 2 of 2: phosphatidylglycerophosphatase (EC 3.1.3.27). Genes: C8D90_10691 (A0A370QNF2)
  a 1,2-diacyl-sn-glycero-3-phospho-(1'-sn-glycero-3'-phosphate) + H2O = a 1,2-diacyl-sn-glycero-3-phospho-(1'-sn-glycerol) + phosphate [RHEA:33751]

Pathway: phosphatidylglycerol biosynthesis (phospholipid metabolism) in Enterobacillus tribolii.
